# Vesicle trafficking > Golgi-ER retrograde trafficking > vesicle tethering > DSL1 tethering complex > component MAG2

Organism: Secale cereale
Source: MapMan bin assignment (PLAZA 5.0)

Genes assigned to this bin (2):
- GWHGASIY006401
- GWHGASIY033131

Identifier: 22.2.3.2.1
Parent bin: Vesicle trafficking > Golgi-ER retrograde trafficking > vesicle tethering > DSL1 tethering complex
